Organism: Marchantia polymorpha
Source: MapMan bin assignment (MapMan store resource 538)

Piccolo module (5):
mapoly0014s0003, mapoly0014s0119, mapoly0099s0054, mapoly0055s0054, mapoly0014s0220

Assembly platform (2):
mapoly0010s0094, mapoly0075s0051

TINTIN module (2):
mapoly0056s0111, mapoly0072s0079

Helicase component RVB (3):
mapoly0059s0092, mapoly0108s0031, mapoly0016s0079

Module shared with complexes (4):
mapoly0063s0059, mapoly0092s0082, mapoly0165s0024, mapoly0169s0015

MapMan bin: Chromatin organisation > post-translational histone modification > histone acetylation > NuA4 histone acetyltransferase complex
Identifier: 12.3.2.1
Parent bin: Chromatin organisation > post-translational histone modification > histone acetylation
Child terms with annotated genes: Chromatin organisation > post-translational histone modification > histone acetylation > NuA4 histone acetyltransferase complex > Piccolo module (5); Chromatin organisation > post-translational histone modification > histone acetylation > NuA4 histone acetyltransferase complex > assembly platform (2); Chromatin organisation > post-translational histone modification > histone acetylation > NuA4 histone acetyltransferase complex > TINTIN module (2); Chromatin organisation > post-translational histone modification > histone acetylation > NuA4 histone acetyltransferase complex > helicase component RVB (3); Chromatin organisation > post-translational histone modification > histone acetylation > NuA4 histone acetyltransferase complex > module shared with NuA4/SWR1 complexes (4)
